# Sulfur metabolism - Caminibacter pacificus
KEGG pathway cpaf00920
Organism: Caminibacter pacificus (Prokaryotes > Bacteria > Campylobacterota > Caminibacter)
Projected from a reference pathway through KEGG orthologs, so not all of it need apply to this organism.
Class: Metabolism > Energy metabolism

Sulfur is an essential element for life and the metabolism of organic sulfur compounds plays an important role in the global sulfur cycle. Sulfur occurs in various oxidation states ranging from +6 in sulfate to -2 in sulfide (H2S). Sulfate reduction can occur in both an energy consuming assimilatory pathway and an energy producing dissimilatory pathway. The assimilatory pathway, which is found in a wide range of organisms, produces reduced sulfur compounds for the biosynthesis of S-containing amino acids and does not lead to direct excretion of sulfide. In the dissimilatory pathway, which is restricted to obligatory anaerobic bacterial and archaeal lineages, sulfate (or sulfur) is the terminal electron acceptor of the respiratory chain producing large quantities of inorganic sulfide. Both pathways start from the activation of sulfate by reaction with ATP to form adenylyl sulfate (APS). In the assimilatory pathway APS is converted to 3'-phosphoadenylyl sulfate (PAPS) and then reduced to sulfite, and sulfite is further reduced to sulfide by the assimilatory sulfite reductase. In the dissimilatory pathway APS is directly reduced to sulfite, and sulfite is further reduced to sulfide by the dissimilatory sulfite reductase. The capacity for oxidation of sulfur is quite widespread among bacteria and archaea, comprising phototrophs and chemolithoautotrophs. The SOX (sulfur-oxidation) system is a well-known sulfur oxidation pathway and is found in both photosynthetic and non-photosynthetic sulfur-oxidizing bacteria. Green sulfur bacteria and purple sulfur bacteria carry out anoxygenic photosynthesis with reduced sulfur compounds such as sulfide and elemental sulfur, as well as thiosulfate (in some species with the SOX system), as the electron donor for photoautotrophic growth. In some chemolithoautotrophic sulfur oxidizers (such as Thiobacillus denitrificans), it has been suggested that dissimilatory sulfur reduction enzymes operate in the reverse direction, forming a sulfur oxidation pathway from sulfite to APS and then to sulfate.

## Cysteine biosynthesis, serine => cysteine (module M00021, complete in this genome)
1. L-Serine => O-Acetyl-L-serine. L-Serine + Acetyl-CoA <=> O-Acetyl-L-serine + CoA (R00586, EC 2.3.1.30). Catalysed by serine O-acetyltransferase: cysE (C6V80_05915).
2. O-Acetyl-L-serine + Hydrogen sulfide => L-Cysteine. O-Acetyl-L-serine + Hydrogen sulfide <=> L-Cysteine + Acetate (R00897, EC 2.5.1.47). Catalysed by cysteine synthase: C6V80_00860.

## Further reactions
Sulfate <=> Adenylyl sulfate. ATP + Sulfate <=> Diphosphate + Adenylyl sulfate (R00529, EC 2.7.7.4). Catalysed by sulfate adenylyltransferase: C6V80_06395.
3'-Phosphoadenylyl sulfate => Adenylyl sulfate. 3'-Phosphoadenylyl sulfate + H2O <=> Adenylyl sulfate + Orthophosphate (R00508, EC 3.1.3.7). Catalysed by bifunctional oligoribonuclease and PAP phosphatase NrnA: C6V80_01755.
Hydrogen sulfide => Polysulfide. n Hydrogen sulfide + n Quinone <=> Polysulfide + n Hydroquinone (R10152, EC 1.8.5.4). Catalysed by sulfide:quinone oxidoreductase: C6V80_04710, C6V80_01955.
Thiosulfate <=> Hydrogen sulfide + Sulfite. Thiosulfate + Menaquinol <=> Sulfite + Hydrogen sulfide + Menaquinone (R10149, EC 1.8.5.5). Catalysed by thiosulfate reductase / polysulfide reductase chain A: C6V80_01970.
L-Homoserine => O-Succinyl-L-homoserine. Succinyl-CoA + L-Homoserine <=> CoA + O-Succinyl-L-homoserine (R01777, EC 2.3.1.46). Catalysed by homoserine O-acetyltransferase/O-succinyltransferase: C6V80_05495.

## Modules complete in this genome
Cysteine biosynthesis, serine => cysteine (M00021)
